Protein homeostasis > protein quality control > ribosome-associated chaperone activities > NAC chaperone heterodimer > subunit alpha
Lupinus albus, MapMan bin assignment (PLAZA 5.0)

Identifier: 19.1.2.1.1
Parent bin: Protein homeostasis > protein quality control > ribosome-associated chaperone activities > NAC chaperone heterodimer

Genes assigned to this bin (9):
Lalb_Chr02g0156681, Lalb_Chr02g0156701, Lalb_Chr06g0173721, Lalb_Chr08g0239521, Lalb_Chr08g0239531, Lalb_Chr11g0067461, Lalb_Chr21g0316811, Lalb_Chr23g0271981, Lalb_Chr23g0271991
